# Phosphonate and phosphinate metabolism - Leucobacter denitrificans
KEGG pathway ldn00440
Organism: Leucobacter denitrificans (Prokaryotes > Bacteria > Actinomycetota > Leucobacter)
Derived from the reference map by orthology, which does not show that the pathway is active here.
Class: Metabolism > Metabolism of other amino acids

Natural products containing carbon-phosphorous bonds, so-called C-P compounds, are derivatives of phosphonate and phosphinate with substitution of alkyl group for hydrogen of phosphorus-hydrogen bonds. C-P compounds have been found in many organisms, but only protists and bacteria, mostly Actinobacteria, have biosynthetic capacity. A common reaction in the biosynthetic pathway is C-P bond forming reaction from phosphoenolpyruvate (PEP) to phosphonopyruvate (PnPy) catalyzed by PEP phosphomutase. 2-Aminoethylphosphonate (AEP) is the most abundant C-P compound in the natural world. AEP derivatives include phosphonoprotein, phosphonoglycan, and phosphonolipid. Other known C-P compounds are bioactive substances used in medicine (antibiotics) and agriculture (herbicide) such as fosfomycin, FR-33289, rhizocticin, and bialaphos.

Reactions
N-Monomethyl-2-aminoethylphosphonate => Phosphonoacetaldehyde. N-Monomethyl-2-aminoethylphosphonate + Oxygen + H2O <=> Phosphonoacetaldehyde + Methylamine + Hydrogen peroxide (R13384, EC 1.5.3.27). Catalysed by 2-(methylaminoethyl)phosphonate oxidase: H9L06_07265.
2-Aminoethylphosphonate => Phosphonoacetaldehyde. 2-Aminoethylphosphonate + Oxygen + H2O <=> Phosphonoacetaldehyde + Ammonia + Hydrogen peroxide (R13389, EC 1.5.3.27). Catalysed by 2-(methylaminoethyl)phosphonate oxidase: H9L06_07265.
